One subsystem of AGORA2 Barnesiella intestinihominis ERR1203957, a genome-scale metabolic model of Barnesiella intestinihominis ERR1203957, version 2.01: 12 reactions and 7 genes.

- Glyceraldehyde 3-phosphate + proton + Pyruvate => Carbon dioxide + 1-deoxy-D-xylulose 5-phosphate in the cytosol. 1-deoxy-D-xylulose 5-phosphate synthase (EC 4.1.3.37), encoded by ERR1203957.contigs.RAST.CDS.2351.
- 1-deoxy-D-xylulose 5-phosphate + proton + Nicotinamide adenine dinucleotide phosphate - reduced <=> 2-C-methyl-D-erythritol 4-phosphate + Nicotinamide adenine dinucleotide phosphate in the cytosol. 1-deoxy-D-xylulose reductoisomerase, reversible (EC 1.1.1.267), encoded by ERR1203957.contigs.RAST.CDS.1899.
- 2-C-methyl-D-erythritol 4-phosphate + CTP + proton => 4-(cytidine 5-diphospho)-2-C-methyl-D-erythritol + Diphosphate in the cytosol. 2-C-methyl-D-erythritol 4-phosphate cytidylyltransferase (EC 2.7.7.60), encoded by ERR1203957.contigs.RAST.CDS.2037.
- 4-(cytidine 5-diphospho)-2-C-methyl-D-erythritol + ATP => 2-phospho-4-(cytidine 5-diphospho)-2-C-methyl-D-erythritol + ADP + proton in the cytosol. 4-(cytidine 5-diphospho)-2-C-methyl-D-erythritol kinase (EC 2.7.1.148), encoded by ERR1203957.contigs.RAST.CDS.1682.
- 2-phospho-4-(cytidine 5-diphospho)-2-C-methyl-D-erythritol => 2-C-methyl-D-erythritol 2,4-cyclodiphosphate + CMP in the cytosol. 2-C-methyl-D-erythritol 2,4-cyclodiphosphate synthase (EC 4.6.1.12), encoded by ERR1203957.contigs.RAST.CDS.603.
- 2-C-methyl-D-erythritol 2,4-cyclodiphosphate + Nicotinamide adenine dinucleotide - reduced => 1-hydroxy-2-methyl-2-(E)-butenyl 4-diphosphate + Water + Nicotinamide adenine dinucleotide in the cytosol. 2C-methyl-D-erythritol 2,4 cyclodiphosphate dehydratase (EC 1.17.7.1), encoded by ERR1203957.contigs.RAST.CDS.1324.
- 1-hydroxy-2-methyl-2-(E)-butenyl 4-diphosphate + proton + Nicotinamide adenine dinucleotide - reduced => Dimethylallyl diphosphate + Water + Nicotinamide adenine dinucleotide in the cytosol. 1-hydroxy-2-methyl-2-(E)-butenyl 4-diphosphate reductase (dmpp) (EC 1.17.1.2), encoded by ERR1203957.contigs.RAST.CDS.1776.
- 1-hydroxy-2-methyl-2-(E)-butenyl 4-diphosphate + proton + Nicotinamide adenine dinucleotide phosphate - reduced <=> Dimethylallyl diphosphate + Water + Nicotinamide adenine dinucleotide phosphate in the cytosol. 4-hydroxy-3-methylbut-2-enyl diphosphate reductase (NADP), reversible (EC 1.17.1.2), encoded by ERR1203957.contigs.RAST.CDS.1776.
- 1-hydroxy-2-methyl-2-(E)-butenyl 4-diphosphate + proton + Nicotinamide adenine dinucleotide - reduced => Water + Isopentenyl diphosphate + Nicotinamide adenine dinucleotide in the cytosol. 1-hydroxy-2-methyl-2-(E)-butenyl 4-diphosphate reductase (ipdp) (EC 1.17.1.2), encoded by ERR1203957.contigs.RAST.CDS.1776.
- all-trans-Heptaprenyl diphosphate + Isopentenyl diphosphate => all-trans-Octaprenyl diphosphate + Diphosphate in the cytosol. all-trans-Heptaprenyltransferase (EC 2.5.1.90), no gene assigned.
- Farnesyl diphosphate + 4 Isopentenyl diphosphate => all-trans-Heptaprenyl diphosphate + 4 Diphosphate in the cytosol. prenyl transferase (EC 2.5.1.30), no gene assigned.
- 1-hydroxy-2-methyl-2-(E)-butenyl 4-diphosphate + proton + Nicotinamide adenine dinucleotide phosphate - reduced => Water + Isopentenyl diphosphate + Nicotinamide adenine dinucleotide phosphate in the cytosol. isopentenyl-diphosphateNAD(P)+ oxidoreductase (EC 1.17.1.2), encoded by ERR1203957.contigs.RAST.CDS.1776.

Subsystem: Terpenoid backbone biosynthesis